# alpha-Linolenic acid metabolism - Lynx rufus (bobcat)
KEGG pathway lruf00592
Organism: Lynx rufus (bobcat) (Eukaryotes > Animals > Mammals > Carnivora)
Derived from the reference map by orthology, which does not show that the pathway is active here.
Class: Metabolism > Lipid metabolism

## Reactions
- OPC8-CoA => trans-2-Enoyl-OPC8-CoA. OPC8-CoA + FAD <=> trans-2-Enoyl-OPC8-CoA + FADH2 (R07888, EC 1.3.3.6). Catalysed by acyl-CoA oxidase: ACOX1 (124513399), ACOX3 (124522636).
- 3-Oxo-OPC8-CoA => OPC6-CoA. OPC6-CoA + Acetyl-CoA <=> CoA + 3-Oxo-OPC8-CoA (R07891, EC 2.3.1.16). Catalysed by acetyl-CoA acyltransferase 1: ACAA1 (124526005).
- OPC6-CoA => trans-2-Enoyl-OPC6-CoA. OPC6-CoA + FAD <=> trans-2-Enoyl-OPC6-CoA + FADH2 (R07892, EC 1.3.3.6). Catalysed by acyl-CoA oxidase: ACOX1, ACOX3.
- 3-Oxo-OPC6-CoA => OPC4-CoA. OPC4-CoA + Acetyl-CoA <=> CoA + 3-Oxo-OPC6-CoA (R07895, EC 2.3.1.16). Catalysed by acetyl-CoA acyltransferase 1: ACAA1.
- OPC4-CoA => trans-2-Enoyl-OPC4-CoA. OPC4-CoA + FAD <=> trans-2-Enoyl-OPC4-CoA + FADH2 (R07896, EC 1.3.3.6). Catalysed by acyl-CoA oxidase: ACOX1, ACOX3.
- 3-Oxo-OPC4-CoA => (+)-7-Isojasmonic acid CoA. (+)-7-Isojasmonic acid CoA + Acetyl-CoA <=> CoA + 3-Oxo-OPC4-CoA (R07899, EC 2.3.1.16). Catalysed by acetyl-CoA acyltransferase 1: ACAA1.
- (9Z,12Z,15Z)-Octadecatrienoic acid => Stearidonic acid. (9Z,12Z,15Z)-Octadecatrienoic acid + Reduced acceptor + Oxygen <=> Stearidonic acid + Acceptor + 2 H2O (R07861, EC 1.14.19.-). Catalysed by acyl-CoA 6-desaturase (Delta-6 desaturase): FADS2 (124505588).
- Phosphatidylcholine => (9Z,12Z,15Z)-Octadecatrienoic acid. Phosphatidylcholine + H2O <=> 1-Acyl-sn-glycero-3-phosphocholine + (9Z,12Z,15Z)-Octadecatrienoic acid (R07859, EC 3.1.1.4). Catalysed by secretory phospholipase A2: PLA2G12B (124506898), PLA2G2C (124514400), 124514600, PLA2G2F (124514871), 124514894, 124515784, 124517707, PLA2G3 (124518401), PLA2G1B (124518493); phospholipase B1, membrane-associated: PLB1 (124503970); cytosolic phospholipase A2: PLA2G4F (124508080), PLA2G4D (124508081), PLA2G4E (124508082), PLA2G4B (124508682), PLA2G4A (124510174); calcium-independent phospholipase A2: PLA2G6 (124501042); HRAS-like suppressor 3: 124504751, 124506104.
- Phosphatidylcholine => (9Z,12Z,15Z)-Octadecatrienoic acid. Phosphatidylcholine + H2O <=> 2-Acyl-sn-glycero-3-phosphocholine + (9Z,12Z,15Z)-Octadecatrienoic acid (R07860, EC 3.1.1.32). Catalysed by HRAS-like suppressor 3: 124504751, 124506104.
